CDP-diacylglycerol biosynthesis in Alkalicoccus daliensis

Class: Phospholipid metabolism. Proteins placed by automatic annotation (unreviewed entries).

Sub-pathway: CDP-diacylglycerol from sn-glycerol 3-phosphate
Step 3 of 3: phosphatidate cytidylyltransferase (EC 2.7.7.41). Genes: SAMN04488053_101371 (A0A1H0A6R5)
  a 1,2-diacyl-sn-glycero-3-phosphate + CTP + H(+) = a CDP-1,2-diacyl-sn-glycerol + diphosphate [RHEA:16229]
